One subsystem of AGORA2 Lactobacillus apodemi DSM 16634 JCM 16172, a genome-scale metabolic model of Lactobacillus apodemi DSM 16634 JCM 16172, version 2.01: 16 reactions and 16 genes.
Reactions are grouped by the subsystem they have in other AGORA2 strains.

1. N-Acetylneuraminate lyase, EC 4.1.3.3
   N-acetylneuraminate → N-acetyl-D-mannosamine + Pyruvate  (cytoplasm)
   Genes: FC32_RS07395

2. N-Acetyl-D-Mannosamine Kinase, EC 2.7.1.60
   N-acetyl-D-mannosamine + ATP → N-acetyl-D-mannosamine 6-phosphate(2-) + ADP + H+  (cytoplasm)
   Genes: FC32_RS07390

3. N-acetylmannosamine 6-phosphate epimerase, EC 5.1.3.9
   N-acetyl-D-mannosamine 6-phosphate(2-) ⇌ N-acetyl-D-glucosamine 6-phosphate(2-)  (cytoplasm)
   Genes: FC32_RS01960 or FC32_RS07400

4. N-Acetylglucosamine-6-Phosphate Deacetylase, EC 3.5.1.25
   N-acetyl-D-glucosamine 6-phosphate(2-) + H2O → Acetate + D-Glucosamine 6-phosphate  (cytoplasm)
   Genes: FC32_RS03280 or FC32_RS03965

5. Glucosamine-6-Phosphate Deaminase, EC 3.5.99.6
   D-Glucosamine 6-phosphate + H2O → D-Fructose 6-phosphate + Ammonium  (cytoplasm)
   Genes: FC32_RS01955

6. Glutamine-Fructose-6-Phosphate Transaminase, EC 2.6.1.16
   D-Fructose 6-phosphate + L-glutamine → D-Glucosamine 6-phosphate + L-glutamate  (cytoplasm)
   Genes: FC32_RS03970

7. UDP-N-acetyl-D-glucosamine 2-epimerase (Hydrolysis), EC 3.2.1.183, 5.1.3.14, 5.1.3.7
   H2O + UDP-N-acetyl-alpha-D-glucosamine(2-) ⇌ N-acetyl-D-mannosamine + H+ + UDP  (cytoplasm)
   Genes: FC32_RS03465

8. Hexosaminidase, EC 3.2.1.52
   N,N-diacetylchitobiose + H2O ⇌ 2 N-acetyl-D-glucosamine  (cytoplasm)
   Genes: FC32_RS07760

9. N-Acetylglucosamine Kinase, EC 2.7.1.59
   N-acetyl-D-glucosamine + ATP → N-acetyl-D-glucosamine 6-phosphate(2-) + ADP + H+  (cytoplasm)

10. UDP-N-Acetylglucosamine Diphosphorylase, EC 2.7.7.23
   N-Acetyl-D-glucosamine 1-phosphate + H+ + UTP → Diphosphate + UDP-N-acetyl-alpha-D-glucosamine(2-)  (cytoplasm)
   Genes: FC32_RS05360 and FC32_RS05360

11. UDP-N-acetylglucosamine 2-epimerase, EC 5.1.3.14
   UDP-N-acetyl-alpha-D-glucosamine(2-) ⇌ UDP-N-acetyl-D-mannosamine  (cytoplasm)
   Genes: FC32_RS03465

12. beta-1,4-N-acetylmannosaminyltransferase, EC 2.4.1.187
   UDP-N-acetyl-D-mannosamine + Undecaprenyl diphospho N-acetyl-glucosamine ⇌ N-Acetyl-beta-D-mannosaminyl-1,4-N-acetyl-D- glucosaminyldiphosphoundecaprenol + H+ + UDP  (cytoplasm)
   Genes: FC32_RS03270

13. UDP-N-Acetylglucosamine 4-Epimerase, EC 5.1.3.7
   UDP-N-acetyl-alpha-D-glucosamine(2-) ⇌ UDP-N-acetyl-D-galactosamine(2-)  (cytoplasm)
   Genes: FC32_RS01875

14. UDP-N-acetylglucosamine acyltransferase, EC 2.3.1.129
   (R)-3-Hydroxytetradecanoyl-[acyl-carrier protein] + UDP-N-acetyl-alpha-D-glucosamine(2-) ⇌ acyl carrier protein + UDP-3-O-(3-hydroxytetradecanoyl)-N-acetylglucosamine  (cytoplasm)

15. UDP-N-acetylglucosamine 1-carboxyvinyltransferase (EC 2.5.1.7)
   Phosphoenolpyruvate + UDP-N-acetyl-alpha-D-glucosamine(2-) ⇌ phosphate + UDP-N-acetyl-3-O-(1-carboxyvinyl)-D-glucosamine  (cytoplasm)
   Genes: FC32_RS09735 or FC32_RS05465

16. UDPgalactopyranose mutase, EC 5.4.99.9
   UDP-D-galactose(2-) → UDP-D-galacto-1,4-furanose  (cytoplasm)
   Genes: FC32_RS00170

Genes: FC32_RS07395, FC32_RS03280, FC32_RS03965, FC32_RS07760, FC32_RS01960, FC32_RS07400, FC32_RS07390, FC32_RS01955, FC32_RS03970, FC32_RS03270, FC32_RS03465, FC32_RS01875, FC32_RS09735, FC32_RS05465, FC32_RS05360, FC32_RS00170

Subsystem: Aminosugar metabolism